Lipoprotein biosynthesis (N-acyl transfer) in Aeromonas simiae

Class: Protein modification. Proteins placed by automatic annotation (unreviewed entries).

Member: apolipoprotein N-acyltransferase (EC 2.3.1.269). Genes: lnt (FE240_03115, A0A5J6WVQ7)
  N-terminal S-1,2-diacyl-sn-glyceryl-L-cysteinyl-[lipoprotein] + a glycerophospholipid = N-acyl-S-1,2-diacyl-sn-glyceryl-L-cysteinyl-[lipoprotein] + a 2-acyl-sn-glycero-3-phospholipid + H(+) [RHEA:48228]
